Nucleotide Metabolism in Porphyromonas circumdentaria ATCC 51356
Subsystem of EMBL GEMs Porphyromonas circumdentaria ATCC 51356, a genome-scale metabolic model of Porphyromonas circumdentaria ATCC 51356. It holds 3 reactions and 3 genes.
The model file names no subsystems; reactions are grouped by the subsystem or pathway that their identifiers have in BiGG, VMH, KEGG or MetaCyc, so a group may be only a fragment of its pathway.

1. Adenylate kinase (Inorganic triphosphate) (ADK2), EC 2.7.4.3
   AMP + Inorganic triphosphate <-> ADP + Diphosphate  (cytosol)
   Genes: WP_078737060.1

2. CTP synthase  NH3 (CTPS1), EC 6.3.4.2
   ATP + Ammonium + UTP -> ADP + CTP + 2 H+ + Phosphate  (cytosol)
   Genes: WP_078736227.1

3. 5-Methylcytosine aminohydrolase (MCSNAH), EC 3.5.4.1
   H+ + H2O + 5-Methylcytosine <-> Ammonium + Thymine  (cytosol)
   Genes: WP_078736110.1

Genes: WP_078737060.1, WP_078736227.1, WP_078736110.1